Gut microbiome atlas model msp_0024: Arginine and proline metabolism
Organism: Hungatella effluvii (metagenomic species pangenome msp_0024)
34 reactions.
The model file names no subsystems; reactions are grouped by the subsystem or pathway that their identifiers have in BiGG, VMH, KEGG or MetaCyc, so a group may be only a fragment of its pathway.

reaction | equation | compartment | EC | gene rule | PMID
rxn00405: L-Arginine carboxy-lyase | L-Arginine + H+ => CO2 + Agmatine | cytosol | 4.1.1.19 | - | -
rxn00858: Agmatine amidinohydrolase | H2O + Agmatine => Urea + Putrescine | cytosol | 3.5.3.11 | - | -
rxn00855: Acetyl-CoA:alkane-alpha,omega-diamine N-acetyltransferase | Acetyl-CoA + Putrescine => CoA + H+ + N-Acetylputrescine | cytosol | 2.3.1.57 | - | -
rxn01029: Agmatine iminohydrolase | H2O + Agmatine => NH3 + N-Carbamoylputrescine | cytosol | 3.5.3.12 | - | -
rxn00853: N-Carbamoylputrescine amidohydrolase | H2O + 2 H+ + N-Carbamoylputrescine => CO2 + NH3 + Putrescine | cytosol | 3.5.1.53 | - | -
rxn00469: N2-Acetyl-L-ornithine amidohydrolase | H2O + N-Acetylornithine => Acetate + Ornithine | cytosol | 3.5.1.14, 3.5.1.16 | - | -
rxn00470: L-Ornithine carboxy-lyase | Ornithine + H+ => CO2 + Putrescine | cytosol | 4.1.1.17 | - | -
rxn00471: L-Ornithine ammonia-lyase(cyclizing) | Ornithine => NH3 + H+ + L-Proline | cytosol | 4.3.1.12 | - | -
rxn00929: L-Proline:NAD+ 5-oxidoreductase | NAD + L-Proline <=> NADH + H+ + 1-Pyrroline-5-carboxylate | cytosol | 1.5.1.2 | - | -
rxn00931: L-Proline:NADP+ 5-oxidoreductase | NADP + L-Proline <=> NADPH + H+ + 1-Pyrroline-5-carboxylate | cytosol | 1.5.1.2 | - | -
rxn00933: L-Proline racemase | L-Proline <=> D-Proline | cytosol | 5.1.1.4 | - | -
rxn01019: Carbamoyl-phosphate:L-ornithine carbamoyltransferase | Ornithine + Carbamoylphosphate => Phosphate + 2 H+ + Citrulline | cytosol | 2.1.3.3 | - | -
rxn01636: N2-Acetyl-L-ornithine:L-glutamate N-acetyltransferase | L-Glutamate + N-Acetylornithine <=> Ornithine + N-Acetyl-L-glutamate | cytosol | 2.3.1.35 | - | -
rxn01917: ATP:N-acetyl-L-glutamate 5-phosphotransferase | ATP + H+ + N-Acetyl-L-glutamate <=> ADP + n-acetylglutamyl-phosphate | cytosol | 2.7.2.8 | - | -
rxn02465: N-Acetyl-L-glutamate-5-semialdehyde:NADP+ 5-oxidoreductase | NADP + Phosphate + 2-Acetamido-5-oxopentanoate <=> NADPH + n-acetylglutamyl-phosphate | cytosol | 1.2.1.38 | - | -
rxn01374: Creatinine amidohydrolase | H2O + Creatinine => Creatine | cytosol | 3.5.2.10 | - | -
rxn01459: 4-Aminobutyraldehyde:NAD+ oxidoreductase | H2O + NADP + 4-Aminobutanal => NADPH + 2 H+ + GABA | cytosol | 1.2.1.3 | - | -
rxn01463: L-Histidine:4-aminobutanoate ligase (AMP-forming) | ATP + L-Histidine + GABA => PPi + AMP + Homocarnosine | cytosol | 6.3.2.11 | - | -
rxn01464: alpha-Aminobutyryl histidine hydrolase | H2O + Homocarnosine <=> L-Histidine + GABA | cytosol | 3.4.13.3 | - | -
rxn01637: N2-Acetyl-L-ornithine:2-oxoglutarate aminotransferase | 2-Oxoglutarate + N-Acetylornithine <=> L-Glutamate + 2-Acetamido-5-oxopentanoate | cytosol | 2.6.1.11 | - | -
rxn00179: ATP:L-glutamate 5-phosphotransferase | ATP + L-Glutamate + H+ <=> ADP + L-Glutamyl 5-phosphate | cytosol | 2.7.2.11 | - | -
rxn02373: L-Glutamate-5-semialdehyde:NADP+ 5-oxidoreductase (phosphorylationg) | NADP + Phosphate + L-Glutamate5-semialdehyde <=> NADPH + L-Glutamyl 5-phosphate | cytosol | 1.2.1.41 | - | -
rxn00192: Acetyl-CoA:L-glutamate N-acetyltransferase | Acetyl-CoA + L-Glutamate => CoA + H+ + N-Acetyl-L-glutamate | cytosol | 2.3.1.1 | - | -
rxn01851: 4-aminobutanal:NAD+ 1-oxidoreductase | H2O + NAD + 4-Aminobutanal => NADH + 2 H+ + GABA | cytosol | 1.2.1.19, 1.2.1.3 | - | -
rxn02090: Creatinine iminohydrolase | H2O + H+ + Creatinine => NH3 + N-Methylhydantoin | cytosol | 3.5.4.21 | - | -
rxn02281: N-Methylimidazolidine-2,4-dione amidohydrolase (ATP-hydrolysing) | 2 H2O + ATP + N-Methylhydantoin => ADP + Phosphate + 2 H+ + N-Carbamoylsarcosine | cytosol | 3.5.2.14 | - | -
rxn02275: 4-Guanidinobutanamide amidohydrolase | H2O + 4-Guanidinobutanamide => NH3 + 4-Guanidinobutanoate | cytosol | 3.5.1.4 | - | -
rxn02356: trans-4-Hydroxy-L-proline:NAD+ 5-oxidoreductase | NAD + trans-4-Hydroxy-L-proline <=> NADH + H+ + 3-Hydroxy-L-1-pyrroline-5-carboxylate | cytosol | 1.5.1.2, 1.5.1.12 | - | -
rxn02358: trans-4-Hydroxy-L-proline:NADP+ 5-oxidoreductase | NADP + trans-4-Hydroxy-L-proline <=> NADPH + H+ + 3-Hydroxy-L-1-pyrroline-5-carboxylate | cytosol | 1.5.1.2, 1.5.1.12 | - | -
rxn03037: trans-L-3-Hydroxyproline hydro-lyase | trans-L-3-Hydroxyproline => H2O + 1-Pyrroline-2-carboxylate | cytosol | 4.2.1.77 | - | -
rxn03423: N4-Acetylaminobutanal:NAD+ oxidoreductase | H2O + NAD + N4-Acetylaminobutanal => NADH + 2 H+ + 4-Acetamidobutanoate | cytosol | 1.2.1.3 | - | -
rxn05012: carbamoyl-phosphate:N2-acetyl-L-ornithine carbamoyltransferase | Carbamoylphosphate + N-Acetylornithine => Phosphate + 2 H+ + N-Acetyl-L-citrulline | cytosol | 2.1.3.9 | - | -
rxn05124 | H2O + O2 + gamma-L-Glutamylputrescine => NH3 + H2O2 + gamma-glutamyl-gamma-butyraldehyde | cytosol | 1.4.3.- | - | -
rxn14372: carbamoyl-phosphate:N2-succinyl-L-ornithine carbamoyltransferase | Carbamoylphosphate + N2-Succinyl-L-ornithine <=> Phosphate + N-Succinyl-L-citrulline | cytosol | 2.1.3.11 | - | -